Phospholipid metabolism in Pongo abelii

Class: Lipid metabolism. Proteins placed by automatic annotation (unreviewed entries).

Member: 1-acylglycerophosphocholine O-acyltransferase (EC 2.3.1.23); 1-acylglycerol-3-phosphate O-acyltransferase (EC 2.3.1.51); 1-alkylglycerophosphocholine O-acetyltransferase (EC 2.3.1.67); plasmalogen synthase (EC 2.3.1.25). Genes: LPCAT2 (H2NQX5)
  a 1-acyl-sn-glycero-3-phosphocholine + an acyl-CoA = a 1,2-diacyl-sn-glycero-3-phosphocholine + CoA [RHEA:12937]
  1-hexadecanoyl-sn-glycero-3-phosphocholine + (9Z)-octadecenoyl-CoA = 1-hexadecanoyl-2-(9Z-octadecenoyl)-sn-glycero-3-phosphocholine + CoA [RHEA:35991]
  a 1-acyl-sn-glycero-3-phosphate + an acyl-CoA = a 1,2-diacyl-sn-glycero-3-phosphate + CoA [RHEA:19709]
  a 1-O-alkyl-sn-glycero-3-phosphocholine + acetyl-CoA = a 1-O-alkyl-2-acetyl-sn-glycero-3-phosphocholine + CoA [RHEA:18461]
  1-hexadecanoyl-sn-glycero-3-phosphocholine + acetyl-CoA = 1-hexadecanoyl-2-acetyl-sn-glycero-3-phosphocholine + CoA [RHEA:37703]
  1-O-hexadecyl-sn-glycero-3-phosphocholine + acetyl-CoA = 1-O-hexadecyl-2-acetyl-sn-glycero-3-phosphocholine + CoA [RHEA:37719]
  a 1-O-(1Z-alkenyl)-sn-glycero-3-phosphocholine + an acyl-CoA = a 1-O-(1Z-alkenyl)-2-acyl-sn-glycero-3-phosphocholine + CoA [RHEA:10344]
  1-hexadecanoyl-sn-glycero-3-phosphate + (9Z)-octadecenoyl-CoA = 1-hexadecanoyl-2-(9Z-octadecenoyl)-sn-glycero-3-phosphate + CoA [RHEA:33187]
  1-(9Z-octadecenoyl)-sn-glycero-3-phosphate + (9Z)-octadecenoyl-CoA = 1,2-di-(9Z-octadecenoyl)-sn-glycero-3-phosphate + CoA [RHEA:37131]
  1-(9Z-octadecenoyl)-sn-glycero-3-phosphate + (9Z,12Z)-octadecadienoyl-CoA = 1-(9Z)-octadecenoyl-2-(9Z,12Z)-octadecadienoyl-sn-glycero-3-phosphate + CoA [RHEA:37159]
  pentadecanoyl-CoA + 1-(9Z-octadecenoyl)-sn-glycero-3-phosphate = 1-(9Z)-octadecenoyl-2-pentadecanoyl-sn-glycero-3-phosphate + CoA [RHEA:37175]
  1-O-octadecyl-sn-glycero-3-phosphocholine + acetyl-CoA = 1-O-octadecyl-2-acetyl-sn-glycero-3-phosphocholine + CoA [RHEA:37699]
  1-heptadecanoyl-sn-glycero-3-phosphate + (9Z)-octadecenoyl-CoA = 1-heptadecanoyl-2-(9Z)-octadecenoyl-sn-glycero-3-phosphate + CoA [RHEA:37151]
  1-octadecanoyl-sn-glycero-3-phosphocholine + acetyl-CoA = 1-octadecanoyl-2-acetyl-sn-glycero-3-phosphocholine + CoA [RHEA:37707]
  a 1-O-(1Z-alkenyl)-sn-glycero-3-phosphocholine + acetyl-CoA = 1-O-(1Z)-alkenyl-2-acetyl-sn-glycero-3-phosphocholine + CoA [RHEA:37711]
  1-O-octadecyl-sn-glycero-3-phosphocholine + (5Z,8Z,11Z,14Z)-eicosatetraenoyl-CoA = 1-O-octadecyl-2-(5Z,8Z,11Z,14Z)-eicosatetraenoyl-sn-glycero-3-phosphocholine + CoA [RHEA:37747]
  1-octadecanoyl-sn-glycero-3-phosphate + (9Z)-octadecenoyl-CoA = 1-octadecanoyl-2-(9Z-octadecenoyl)-sn-glycero-3-phosphate + CoA [RHEA:37163]
  1-(9Z-octadecenoyl)-sn-glycero-3-phosphate + tetradecanoyl-CoA = 1-(9Z)-octadecenoyl-2-tetradecanoyl-sn-glycero-3-phosphate + CoA [RHEA:37171]
  1-(9Z-octadecenoyl)-sn-glycero-3-phosphate + hexadecanoyl-CoA = 1-(9Z)-octadecenoyl-2-hexadecanoyl-sn-glycero-3-phosphate + CoA [RHEA:37143]
  heptadecanoyl-CoA + 1-(9Z-octadecenoyl)-sn-glycero-3-phosphate = 1-(9Z)-octadecenoyl-2-heptadecanoyl-sn-glycero-3-phosphate + CoA [RHEA:37155]
  nonadecanoyl-CoA + 1-(9Z-octadecenoyl)-sn-glycero-3-phosphate = 1-(9Z)-octadecenoyl-2-nonadecanoyl-sn-glycero-3-phosphate + CoA [RHEA:37595]
Member: 1-acylglycerophosphocholine O-acyltransferase (EC 2.3.1.23); 1-acylglycerol-3-phosphate O-acyltransferase (EC 2.3.1.51); 1-alkylglycerophosphocholine O-acetyltransferase (EC 2.3.1.67); plasmalogen synthase (EC 2.3.1.25). Genes: LPCAT1 (A0A6D2Y5G0)
  a 1-acyl-sn-glycero-3-phosphocholine + an acyl-CoA = a 1,2-diacyl-sn-glycero-3-phosphocholine + CoA [RHEA:12937]
  1-hexadecanoyl-sn-glycero-3-phosphocholine + (9Z)-octadecenoyl-CoA = 1-hexadecanoyl-2-(9Z-octadecenoyl)-sn-glycero-3-phosphocholine + CoA [RHEA:35991]
  (9Z,12Z)-octadecadienoyl-CoA + 1-hexadecanoyl-sn-glycero-3-phosphocholine = 1-hexadecanoyl-2-(9Z,12Z-octadecadienoyl)-sn-glycero-3-phosphocholine + CoA [RHEA:35995]
  a 1-acyl-sn-glycero-3-phosphate + an acyl-CoA = a 1,2-diacyl-sn-glycero-3-phosphate + CoA [RHEA:19709]
  a 1-O-alkyl-sn-glycero-3-phosphocholine + acetyl-CoA = a 1-O-alkyl-2-acetyl-sn-glycero-3-phosphocholine + CoA [RHEA:18461]
  1-(9Z-octadecenoyl)-sn-glycero-3-phosphocholine + hexadecanoyl-CoA = 1-(9Z-octadecenoyl)-2-hexadecanoyl-sn-glycero-3-phosphocholine + CoA [RHEA:37383]
  a 1-O-(1Z-alkenyl)-sn-glycero-3-phosphocholine + an acyl-CoA = a 1-O-(1Z-alkenyl)-2-acyl-sn-glycero-3-phosphocholine + CoA [RHEA:10344]
  1-hexadecanoyl-sn-glycero-3-phosphocholine + acetyl-CoA = 1-hexadecanoyl-2-acetyl-sn-glycero-3-phosphocholine + CoA [RHEA:37703]
  dodecanoyl-CoA + 1-hexadecanoyl-sn-glycero-3-phosphocholine = 1-hexadecanoyl-2-dodecanoyl-sn-glycero-3-phosphocholine + CoA [RHEA:37515]
  1-octadecanoyl-sn-glycero-3-phosphocholine + hexadecanoyl-CoA = 1-octadecanoyl-2-hexadecanoyl-sn-glycero-3-phosphocholine + CoA [RHEA:37527]
  1-tetradecanoyl-sn-glycero-3-phosphocholine + hexadecanoyl-CoA = 1-tetradecanoyl-2-hexadecanoyl-sn-glycero-3-phosphocholine + CoA [RHEA:37655]
  1-O-hexadecyl-sn-glycero-3-phosphocholine + acetyl-CoA = 1-O-hexadecyl-2-acetyl-sn-glycero-3-phosphocholine + CoA [RHEA:37719]
  1-dodecanoyl-sn-glycero-3-phosphocholine + hexadecanoyl-CoA = 1-dodecanoyl-2-hexadecanoyl-sn-glycero-3-phosphocholine + CoA [RHEA:37511]
  1-hexadecanoyl-sn-glycero-3-phosphocholine + hexadecanoyl-CoA = 1,2-dihexadecanoyl-sn-glycero-3-phosphocholine + CoA [RHEA:35983]
  (4Z,7Z,10Z,13Z,16Z,19Z)-docosahexaenoyl-CoA + 1-hexadecanoyl-sn-glycero-3-phosphocholine = 1-hexadecanoyl-2-(4Z,7Z,10Z,13Z,16Z,19Z-docosahexaenoyl)-sn-glycero-3-phosphocholine + CoA [RHEA:37475]
  a 1-acyl-sn-glycero-3-phosphocholine + hexadecanoyl-CoA = 1-acyl-2-hexadecanoyl-sn-glycero-3-phosphocholine + CoA [RHEA:37803]
  1-acyl-sn-glycero-3-phospho-(1'-sn-glycerol) + an acyl-CoA = a 1,2-diacyl-sn-glycero-3-phospho-(1'-sn-glycerol) + CoA [RHEA:33203]
  1-O-hexadecyl-sn-glycero-3-phosphocholine + hexadecanoyl-CoA = 1-O-hexadecyl-2-hexadecanoyl-sn-glycero-3-phosphocholine + CoA [RHEA:37811]
  a 1-O-(1Z-alkenyl)-sn-glycero-3-phosphocholine + hexadecanoyl-CoA = 1-O-(1Z)-alkenyl-2-hexadecanoyl-sn-glycero-3-phosphocholine + CoA [RHEA:37819]
  octanoyl-CoA + 1-hexadecanoyl-sn-glycero-3-phosphocholine = 1-hexadecanoyl-2-octanoyl-sn-glycero-3-phosphocholine + CoA [RHEA:37859]
  1-eicosanoyl-sn-glycero-3-phosphocholine + hexadecanoyl-CoA = 1-eicosanoyl-2-hexadecanoyl-sn-glycero-3-phosphocholine + CoA [RHEA:37843]
  eicosanoyl-CoA + 1-hexadecanoyl-sn-glycero-3-phosphocholine = 1-hexadecanoyl-2-eicosanoyl-sn-glycero-3-phosphocholine + CoA [RHEA:43264]
  1-O-octadecyl-sn-glycero-3-phosphocholine + hexadecanoyl-CoA = 1-O-octadecyl-2-hexadecanoyl-sn-glycero-3-phosphocholine + CoA [RHEA:37839]
  tetradecanoyl-CoA + 1-hexadecanoyl-sn-glycero-3-phosphocholine = 1-hexadecanoyl-2-tetradecanoyl-sn-glycero-3-phosphocholine + CoA [RHEA:37867]
  a 1-acyl-sn-glycero-3-phosphate + hexadecanoyl-CoA = 1-acyl-2-hexadecanoyl-sn-glycero-3-phosphate + CoA [RHEA:33315]
  1-hexadecanoyl-sn-glycero-3-phospho-(1'-sn-glycerol) + hexadecanoyl-CoA = 1,2-dihexadecanoyl-sn-glycero-3-phospho-(1'-sn-glycerol) + CoA [RHEA:35851]
  hexanoyl-CoA + 1-hexadecanoyl-sn-glycero-3-phosphocholine = 1-hexadecanoyl-2-hexanoyl-sn-glycero-3-phosphocholine + CoA [RHEA:37855]
  1-acyl-sn-glycero-3-phospho-(1'-sn-glycerol) + hexadecanoyl-CoA = 1-acyl-2-hexadecanoyl-sn-glycero-3-phospho-(1'-sn-glycerol) + CoA [RHEA:37807]
  decanoyl-CoA + 1-hexadecanoyl-sn-glycero-3-phosphocholine = 1-hexadecanoyl-2-decanoyl-sn-glycero-3-phosphocholine + CoA [RHEA:37863]
Member: phosphatidate phosphatase (EC 3.1.3.4); diacylglycerol diphosphate phosphatase (EC 3.6.1.75). Genes: PLPP5 (H2PQ32)
  a 1,2-diacyl-sn-glycero-3-phosphate + H2O = a 1,2-diacyl-sn-glycerol + phosphate [RHEA:27429]
  a 1,2-diacyl-sn-glycerol 3-diphosphate + H2O = a 1,2-diacyl-sn-glycero-3-phosphate + phosphate + H(+) [RHEA:27449]
  1-(9Z-octadecenoyl)-sn-glycero-3-phosphate + H2O = 1-(9Z-octadecenoyl)-sn-glycerol + phosphate [RHEA:39835]
  1,2-dioctanoyl-sn-glycero-3-diphosphate + H2O = 1,2-dioctanoyl-sn-glycero-3-phosphate + phosphate + H(+) [RHEA:42856]
  1,2-dioctanoyl-sn-glycero-3-phosphate + H2O = 1,2-dioctanoyl-sn-glycerol + phosphate [RHEA:42860]
Member: phosphatidate phosphatase (EC 3.1.3.4); diacylglycerol diphosphate phosphatase (EC 3.6.1.75). Genes: PLPP5 (A0A8I5TS18)
  a 1,2-diacyl-sn-glycero-3-phosphate + H2O = a 1,2-diacyl-sn-glycerol + phosphate [RHEA:27429]
  a 1,2-diacyl-sn-glycerol 3-diphosphate + H2O = a 1,2-diacyl-sn-glycero-3-phosphate + phosphate + H(+) [RHEA:27449]
  1-(9Z-octadecenoyl)-sn-glycero-3-phosphate + H2O = 1-(9Z-octadecenoyl)-sn-glycerol + phosphate [RHEA:39835]
  1,2-dioctanoyl-sn-glycero-3-phosphate + H2O = 1,2-dioctanoyl-sn-glycerol + phosphate [RHEA:42860]
  1,2-dioctanoyl-sn-glycero-3-diphosphate + H2O = 1,2-dioctanoyl-sn-glycero-3-phosphate + phosphate + H(+) [RHEA:42856]
Member: phosphatidate phosphatase (EC 3.1.3.4); diacylglycerol diphosphate phosphatase (EC 3.6.1.75); 2-lysophosphatidate phosphatase (EC 3.1.3.106). Genes: PLPP1 (A0A2J8V5T5)
  a 1,2-diacyl-sn-glycero-3-phosphate + H2O = a 1,2-diacyl-sn-glycerol + phosphate [RHEA:27429]
  an N-acylsphing-4-enine 1-phosphate + H2O = an N-acylsphing-4-enine + phosphate [RHEA:33743]
  N-(9Z-octadecenoyl)-ethanolamine phosphate + H2O = N-(9Z-octadecenoyl) ethanolamine + phosphate [RHEA:62160]
  (9Z)-octadecenoyl-sn-glycero-3-phosphate + H2O = (9Z-octadecenoyl)-glycerol + phosphate [RHEA:50884]
  1,2-di-(9Z-octadecenoyl)-sn-glycero-3-phosphate + H2O = 1,2-di-(9Z-octadecenoyl)-sn-glycerol + phosphate [RHEA:43244]
  N-(octanoyl)-sphing-4-enine-1-phosphate + H2O = N-octanoylsphing-4-enine + phosphate [RHEA:62040]
  1,2-dihexadecanoyl-sn-glycero-3-phosphate + H2O = 1,2-dihexadecanoyl-sn-glycerol + phosphate [RHEA:43236]
  sphing-4-enine 1-phosphate + H2O = sphing-4-enine + phosphate [RHEA:27518]
  a monoacyl-sn-glycero-3-phosphate + H2O = a monoacylglycerol + phosphate [RHEA:46736]
  a 1,2-diacyl-sn-glycerol 3-diphosphate + H2O = a 1,2-diacyl-sn-glycero-3-phosphate + phosphate + H(+) [RHEA:27449]
  1-(9Z-octadecenoyl)-sn-glycero-3-phosphate + H2O = 1-(9Z-octadecenoyl)-sn-glycerol + phosphate [RHEA:39835]
  a 1-acyl-sn-glycero-3-phosphate + H2O = a 1-acyl-sn-glycerol + phosphate [RHEA:33155]
  1-hexadecanoyl-2-(9Z-octadecenoyl)-sn-glycero-3-phosphate + H2O = 1-hexadecanoyl-2-(9Z-octadecenoyl)-sn-glycerol + phosphate [RHEA:41255]
Member: phosphatidate phosphatase (EC 3.1.3.4); diacylglycerol diphosphate phosphatase (EC 3.6.1.75). Genes: PLPP4 (H2NBT2)
  a 1,2-diacyl-sn-glycero-3-phosphate + H2O = a 1,2-diacyl-sn-glycerol + phosphate [RHEA:27429]
  1-(9Z-octadecenoyl)-sn-glycero-3-phosphate + H2O = 1-(9Z-octadecenoyl)-sn-glycerol + phosphate [RHEA:39835]
  a 1,2-diacyl-sn-glycerol 3-diphosphate + H2O = a 1,2-diacyl-sn-glycero-3-phosphate + phosphate + H(+) [RHEA:27449]
  1,2-dioctanoyl-sn-glycero-3-diphosphate + H2O = 1,2-dioctanoyl-sn-glycero-3-phosphate + phosphate + H(+) [RHEA:42856]
  1,2-dioctanoyl-sn-glycero-3-phosphate + H2O = 1,2-dioctanoyl-sn-glycerol + phosphate [RHEA:42860]
Member: phosphatidate phosphatase (EC 3.1.3.4); diacylglycerol diphosphate phosphatase (EC 3.6.1.75); 2-lysophosphatidate phosphatase (EC 3.1.3.106). Genes: PLPP1 (H2PFK5)
  a 1,2-diacyl-sn-glycero-3-phosphate + H2O = a 1,2-diacyl-sn-glycerol + phosphate [RHEA:27429]
  1,2-dihexadecanoyl-sn-glycero-3-phosphate + H2O = 1,2-dihexadecanoyl-sn-glycerol + phosphate [RHEA:43236]
  a monoacyl-sn-glycero-3-phosphate + H2O = a monoacylglycerol + phosphate [RHEA:46736]
  1,2-di-(9Z-octadecenoyl)-sn-glycero-3-phosphate + H2O = 1,2-di-(9Z-octadecenoyl)-sn-glycerol + phosphate [RHEA:43244]
  N-(9Z-octadecenoyl)-ethanolamine phosphate + H2O = N-(9Z-octadecenoyl) ethanolamine + phosphate [RHEA:62160]
  (9Z)-octadecenoyl-sn-glycero-3-phosphate + H2O = (9Z-octadecenoyl)-glycerol + phosphate [RHEA:50884]
  N-(octanoyl)-sphing-4-enine-1-phosphate + H2O = N-octanoylsphing-4-enine + phosphate [RHEA:62040]
  an N-acylsphing-4-enine 1-phosphate + H2O = an N-acylsphing-4-enine + phosphate [RHEA:33743]
  sphing-4-enine 1-phosphate + H2O = sphing-4-enine + phosphate [RHEA:27518]
  a 1,2-diacyl-sn-glycerol 3-diphosphate + H2O = a 1,2-diacyl-sn-glycero-3-phosphate + phosphate + H(+) [RHEA:27449]
  1-(9Z-octadecenoyl)-sn-glycero-3-phosphate + H2O = 1-(9Z-octadecenoyl)-sn-glycerol + phosphate [RHEA:39835]
  a 1-acyl-sn-glycero-3-phosphate + H2O = a 1-acyl-sn-glycerol + phosphate [RHEA:33155]
  1-hexadecanoyl-2-(9Z-octadecenoyl)-sn-glycero-3-phosphate + H2O = 1-hexadecanoyl-2-(9Z-octadecenoyl)-sn-glycerol + phosphate [RHEA:41255]
Member: phosphatidate phosphatase (EC 3.1.3.4); diacylglycerol diphosphate phosphatase (EC 3.6.1.75); 2-lysophosphatidate phosphatase (EC 3.1.3.106). Genes: PLPP1 (A0A8I5TIP0)
  a 1,2-diacyl-sn-glycero-3-phosphate + H2O = a 1,2-diacyl-sn-glycerol + phosphate [RHEA:27429]
  N-(octanoyl)-sphing-4-enine-1-phosphate + H2O = N-octanoylsphing-4-enine + phosphate [RHEA:62040]
  a monoacyl-sn-glycero-3-phosphate + H2O = a monoacylglycerol + phosphate [RHEA:46736]
  sphing-4-enine 1-phosphate + H2O = sphing-4-enine + phosphate [RHEA:27518]
  1,2-di-(9Z-octadecenoyl)-sn-glycero-3-phosphate + H2O = 1,2-di-(9Z-octadecenoyl)-sn-glycerol + phosphate [RHEA:43244]
  an N-acylsphing-4-enine 1-phosphate + H2O = an N-acylsphing-4-enine + phosphate [RHEA:33743]
  N-(9Z-octadecenoyl)-ethanolamine phosphate + H2O = N-(9Z-octadecenoyl) ethanolamine + phosphate [RHEA:62160]
  1,2-dihexadecanoyl-sn-glycero-3-phosphate + H2O = 1,2-dihexadecanoyl-sn-glycerol + phosphate [RHEA:43236]
  (9Z)-octadecenoyl-sn-glycero-3-phosphate + H2O = (9Z-octadecenoyl)-glycerol + phosphate [RHEA:50884]
  1-(9Z-octadecenoyl)-sn-glycero-3-phosphate + H2O = 1-(9Z-octadecenoyl)-sn-glycerol + phosphate [RHEA:39835]
  a 1,2-diacyl-sn-glycerol 3-diphosphate + H2O = a 1,2-diacyl-sn-glycero-3-phosphate + phosphate + H(+) [RHEA:27449]
  1-hexadecanoyl-2-(9Z-octadecenoyl)-sn-glycero-3-phosphate + H2O = 1-hexadecanoyl-2-(9Z-octadecenoyl)-sn-glycerol + phosphate [RHEA:41255]
  a 1-acyl-sn-glycero-3-phosphate + H2O = a 1-acyl-sn-glycerol + phosphate [RHEA:33155]
Other members. Genes: PLPP5 (A0A8I5TYP0)
